# Cysteine and methionine metabolism - Marinibacterium anthonyi
KEGG pathway manh00270
Organism: Marinibacterium anthonyi (Prokaryotes > Bacteria > Alphaproteobacteria > Marinibacterium)
Derived from the reference map by orthology, which does not show that the pathway is active here.
Class: Metabolism > Amino acid metabolism

Cysteine and methionine are sulfur-containing amino acids. Cysteine is synthesized from serine through different pathways in different organism groups. In bacteria and plants, cysteine is converted from serine (via acetylserine) by transfer of hydrogen sulfide. In animals, methionine-derived homocysteine is used as sulfur source and its condensation product with serine (cystathionine) is converted to cysteine. Cysteine is metabolized to pyruvate in multiple routes. Methionine is an essential amino acid, which animals cannot synthesize. In bacteria and plants, methionine is synthesized from aspartate. S-Adenosylmethionine (SAM), synthesized from methionine and ATP, is a methyl group donor in many important transfer reactions including DNA methylation for regulation of gene expression. SAM may also be used to regenerate methionine in the methionine salvage pathway.

## Methionine biosynthesis, aspartate => homoserine => methionine (module M00017, complete in this genome)
Step 1: L-Aspartate => 4-Phospho-L-aspartate. ATP + L-Aspartate <=> ADP + 4-Phospho-L-aspartate (R00480, EC 2.7.2.4). Catalysed by aspartate kinase: ask (LA6_001120).
Step 2: 4-Phospho-L-aspartate => L-Aspartate 4-semialdehyde. L-Aspartate 4-semialdehyde + Orthophosphate + NADP+ <=> 4-Phospho-L-aspartate + NADPH + H+ (R02291, EC 1.2.1.11). Catalysed by aspartate-semialdehyde dehydrogenase: asd2 (LA6_000366).
Step 3: L-Aspartate 4-semialdehyde <=> L-Homoserine. L-Homoserine + NAD+ <=> L-Aspartate 4-semialdehyde + NADH + H+ (R01773, EC 1.1.1.3). Catalysed by homoserine dehydrogenase: hom (LA6_001307). Alternatively: L-Homoserine + NADP+ <=> L-Aspartate 4-semialdehyde + NADPH + H+ (R01775, EC 1.1.1.3). Catalysed by homoserine dehydrogenase: hom.
Step 4: L-Homoserine <=> O-Succinyl-L-homoserine. Succinyl-CoA + L-Homoserine <=> CoA + O-Succinyl-L-homoserine (R01777, EC 2.3.1.46). Catalysed by homoserine O-acetyltransferase/O-succinyltransferase: metX (LA6_001839); homoserine O-succinyltransferase/O-acetyltransferase: metA (LA6_002803).
Step 5: O-Succinyl-L-homoserine => L-Cystathionine. O-Succinyl-L-homoserine + L-Cysteine <=> L-Cystathionine + Succinate (R03260, EC 2.5.1.48). Catalysed by cystathionine gamma-synthase: mdeA_1 (LA6_002731).
Step 6: From the product of step 3: L-Homoserine => O-Phospho-L-homoserine. Reaction R01771. No gene is listed for this step.
Step 7: O-Phospho-L-homoserine => L-Cystathionine. Reaction R13363. No gene is listed for this step.
Step 8: L-Cystathionine => L-Homocysteine. L-Cystathionine + H2O <=> L-Homocysteine + Ammonia + Pyruvate (R01286, EC 4.4.1.13). Catalysed by cysteine-S-conjugate beta-lyase: patB (LA6_004453).
Step 9: L-Homocysteine => L-Methionine. 5-Methyltetrahydrofolate + L-Homocysteine <=> Tetrahydrofolate + L-Methionine (R00946, EC 2.1.1.13). Catalysed by 5-methyltetrahydrofolate--homocysteine methyltransferase: LA6_000040, acsE (LA6_002885), yitJ_1 (LA6_003291).

## Cysteine biosynthesis, serine => cysteine (module M00021, complete in this genome)
Step 1: L-Serine <=> O-Acetyl-L-serine. L-Serine + Acetyl-CoA <=> O-Acetyl-L-serine + CoA (R00586, EC 2.3.1.30). Catalysed by serine O-acetyltransferase: cysE_1 (LA6_001993), cysE_2 (LA6_002237).
Step 2: O-Acetyl-L-serine + Hydrogen sulfide => L-Cysteine. O-Acetyl-L-serine + Hydrogen sulfide <=> L-Cysteine + Acetate (R00897, EC 2.5.1.47). Catalysed by cysteine synthase: cbs (LA6_003259), cysK (LA6_004841).

## Methionine degradation (module M00035, partly present)
Step 1: L-Methionine => S-Adenosyl-L-methionine. Orthophosphate + Diphosphate + S-Adenosyl-L-methionine <=> ATP + L-Methionine + H2O (R00177, EC 2.5.1.6). Catalysed by S-adenosylmethionine synthetase: metK (LA6_000813).
Step 2: S-Adenosyl-L-methionine => S-Adenosyl-L-homocysteine. S-Adenosyl-L-methionine + DNA cytosine <=> S-Adenosyl-L-homocysteine + 5-Methylcytosine in DNA (R04858, EC 2.1.1.37). Catalysed by DNA (cytosine-5)-methyltransferase 1: dcm (LA6_006435).
Step 3: S-Adenosyl-L-homocysteine => L-Homocysteine. S-Adenosyl-L-homocysteine + H2O <=> Adenosine + L-Homocysteine (R00192, EC 3.13.2.1). Catalysed by adenosylhomocysteinase: ahcY (LA6_005135).
Step 4: L-Serine + L-Homocysteine => L-Cystathionine. Reaction R01290. No gene is listed for this step.

## Further reactions
- S-Adenosyl-L-methionine => S-Adenosylmethioninamine. S-Adenosyl-L-methionine + H+ <=> S-Adenosylmethioninamine + CO2 (R00178, EC 4.1.1.50). Catalysed by S-adenosylmethionine decarboxylase: speH (LA6_002814).
- S-Adenosylmethioninamine => 5'-Methylthioadenosine. S-Adenosylmethioninamine + Putrescine <=> 5'-Methylthioadenosine + Spermidine (R01920, EC 2.5.1.16). Catalysed by spermidine synthase: speE_1 (LA6_002815), speE_2 (LA6_004094).
- 5'-Methylthioadenosine => S-Methyl-5-thio-D-ribose 1-phosphate. 5'-Methylthioadenosine + Orthophosphate <=> Adenine + S-Methyl-5-thio-D-ribose 1-phosphate (R01402, EC 2.4.2.28). Catalysed by 5'-methylthioadenosine phosphorylase: mtnP (LA6_003983); purine-nucleoside/S-methyl-5'-thioadenosine phosphorylase / adenosine deaminase: yfiH (LA6_003880).
- 4-Methylthio-2-oxobutanoic acid => L-Methionine. 4-Methylthio-2-oxobutanoic acid + L-Glutamate <=> L-Methionine + 2-Oxoglutarate (R07396, EC 2.6.1.57). Catalysed by aromatic-amino-acid transaminase: tyrB (LA6_000448).
- Methanethiol => L-Methionine. O-Acetyl-L-homoserine + Methanethiol <=> L-Methionine + Acetate (R00651, EC 2.5.1.49). Catalysed by O-acetylhomoserine (thiol)-lyase: mdeA_2 (LA6_003706).
- 5'-Methylthioadenosine => 5'-S-Methyl-5'-thioinosine. 5'-Methylthioadenosine + H2O <=> 5'-S-Methyl-5'-thioinosine + Ammonia (R09660, EC 3.5.4.31). Catalysed by 5-methylthioadenosine/S-adenosylhomocysteine deaminase: mtaD (LA6_001781), atzA_3 (LA6_003137), triA_2 (LA6_005702).
- S-Adenosyl-L-methionine => N-Acyl-L-homoserine lactone + 5'-Methylthioadenosine. Acyl-[acyl-carrier protein] + S-Adenosyl-L-methionine <=> Acyl-carrier protein + 5'-Methylthioadenosine + N-Acyl-L-homoserine lactone (R08940, EC 2.3.1.184). Catalysed by acyl homoserine lactone synthase: lasI (LA6_001005).
- S-Inosyl-L-homocysteine => S-Adenosyl-L-homocysteine. S-Adenosyl-L-homocysteine + H2O <=> S-Inosyl-L-homocysteine + Ammonia (R00193, EC 3.5.4.28). Catalysed by 5-methylthioadenosine/S-adenosylhomocysteine deaminase: mtaD, atzA_3, triA_2.
- L-Homoserine => O-Acetyl-L-homoserine. Acetyl-CoA + L-Homoserine <=> CoA + O-Acetyl-L-homoserine (R01776, EC 2.3.1.31). Catalysed by homoserine O-acetyltransferase/O-succinyltransferase: metX; homoserine O-succinyltransferase/O-acetyltransferase: metA.
- O-Acetyl-L-homoserine => L-Homocysteine. O-Acetyl-L-homoserine + Hydrogen sulfide <=> L-Homocysteine + Acetate (R01287, EC 2.5.1.49). Catalysed by O-acetylhomoserine (thiol)-lyase: mdeA_2.
- O-Acetyl-L-homoserine => L-Homocysteine. O-Acetyl-L-homoserine + Thiosulfate + Thioredoxin + H+ <=> L-Homocysteine + Sulfite + Thioredoxin disulfide + Acetate (R02026). Catalysed by cystathionine gamma-synthase: mdeA_1; O-acetylhomoserine (thiol)-lyase: mdeA_2.
- O-Acetyl-L-homoserine => L-Cystathionine. O-Acetyl-L-homoserine + L-Cysteine <=> L-Cystathionine + Acetate (R03217, EC 2.5.1.48). Catalysed by cystathionine gamma-synthase: mdeA_1.
- O-Succinyl-L-homoserine => 2-Oxobutanoate. O-Succinyl-L-homoserine + H2O <=> 2-Oxobutanoate + Succinate + Ammonia (R00999, EC 2.5.1.48). Catalysed by cystathionine gamma-synthase: mdeA_1.
- 2-Oxobutanoate <=> (S)-2-Aminobutanoate. (S)-2-Aminobutanoate + 2-Oxoglutarate <=> 2-Oxobutanoate + L-Glutamate (R10991, EC 2.6.1.42). Catalysed by branched-chain amino acid aminotransferase: ilvE_1 (LA6_001018), ilvE_2 (LA6_004927), ilvE_3 (LA6_005090).
- (S)-2-Aminobutanoate => gamma-L-Glutamyl-L-2-aminobutyrate. ATP + L-Glutamate + (S)-2-Aminobutanoate <=> ADP + Orthophosphate + gamma-L-Glutamyl-L-2-aminobutyrate (R10993, EC 6.3.2.2). Catalysed by glutamate---cysteine ligase: gshA (LA6_000916).
- O-Succinyl-L-homoserine => L-Homocysteine. O-Succinyl-L-homoserine + Hydrogen sulfide <=> L-Homocysteine + Succinate (R01288, EC 2.5.1.48, 2.5.1.-). Catalysed by cystathionine gamma-synthase: mdeA_1; O-succinylhomoserine sulfhydrylase: metZ (LA6_001517).
- L-Cysteine <=> Pyruvate. L-Cysteine + H2O <=> Hydrogen sulfide + Pyruvate + Ammonia (R00782, EC 4.4.1.13). Catalysed by cysteine-S-conjugate beta-lyase: patB.
- 3-Sulfino-L-alanine => 3-Sulfinylpyruvate. 3-Sulfino-L-alanine + 2-Oxoglutarate <=> 3-Sulfinylpyruvate + L-Glutamate (R02619, EC 2.6.1.1). Catalysed by aspartate aminotransferase: LA6_001427.
- Mercaptopyruvate => Pyruvate. Mercaptopyruvate + Thioredoxin <=> Hydrogen sulfide + Pyruvate + Thioredoxin disulfide (R03105, EC 2.8.1.2). Catalysed by thiosulfate/3-mercaptopyruvate sulfurtransferase: sseA_1 (LA6_000447), sseA_2 (LA6_005334).
- L-Cysteine <=> Mercaptopyruvate. L-Cysteine + 2-Oxoglutarate <=> Mercaptopyruvate + Glutamate (R00896, EC 2.6.1.1). Catalysed by aspartate aminotransferase: LA6_001427.
- L-Cysteate <=> 3-Sulfopyruvate. L-Cysteate + 2-Oxoglutarate <=> 3-Sulfopyruvate + L-Glutamate (R02433, EC 2.6.1.1). Catalysed by aspartate aminotransferase: LA6_001427.
- L-Cysteate => HSO3- + Pyruvate. L-Cysteate + H2O <=> Pyruvate + HSO3- + Ammonia (R07634, EC 4.4.1.25). Catalysed by L-cysteate sulfo-lyase: cuyA (LA6_000070).
- L-Cysteine <=> D-Cysteine (R00903, EC 5.1.1.10). Catalysed by amino-acid racemase: LA6_004471.
- L-Cystine => Thiocysteine. L-Cystine + H2O <=> Pyruvate + Ammonia + Thiocysteine (R02408, EC 4.4.1.13). Catalysed by cysteine-S-conjugate beta-lyase: patB.
- L-Serine => Dehydroalanine. L-Serine <=> Dehydroalanine + H2O (R00590, EC 4.3.1.17). Catalysed by L-serine dehydratase: tdcG (LA6_001493).
- O-Phospho-L-serine <=> 3-Phosphonooxypyruvate. O-Phospho-L-serine + 2-Oxoglutarate <=> 3-Phosphonooxypyruvate + L-Glutamate (R04173, EC 2.6.1.52). Catalysed by phosphoserine aminotransferase: serC (LA6_000353).
- 3-Phosphonooxypyruvate <=> 3-Phospho-D-glycerate. 3-Phospho-D-glycerate + NAD+ <=> 3-Phosphonooxypyruvate + NADH + H+ (R01513, EC 1.1.1.95). Catalysed by D-3-phosphoglycerate dehydrogenase / 2-oxoglutarate reductase: serA_1 (LA6_000354), hprA_1 (LA6_000881), serA_2 (LA6_003079).
- O-Phospho-L-serine => L-Cysteine. O-Phospho-L-serine + Hydrogen sulfide <=> L-Cysteine + Orthophosphate (R07274, EC 2.5.1.47). Catalysed by cysteine synthase: cbs, cysK.
- (2R)-3-Sulfolactate <=> 3-Sulfopyruvate. (2R)-3-Sulfolactate + NAD+ <=> 3-Sulfopyruvate + NADH + H+ (R07136, EC 1.1.1.37). Catalysed by malate dehydrogenase: mdh (LA6_000984).
- D-Cysteate + H2O <=> Pyruvate + HSO3- + Ammonia (R13759). Catalysed by L-cysteate sulfo-lyase: cuyA.

## Modules complete in this genome
- Cysteine biosynthesis, serine => cysteine (M00021)
- Methionine biosynthesis, aspartate => homoserine => methionine (M00017)
